Cytoskeleton organisation > microtubular network > microtubule Tubulin heterodimer formation > Augmin gamma-Tubulin Ring Complex recruiting complex
Acer truncatum, MapMan bin assignment (PLAZA 5.0)

Identifier: 20.1.2.2
Parent bin: Cytoskeleton organisation > microtubular network > microtubule Tubulin heterodimer formation
Child terms with annotated genes: Cytoskeleton organisation > microtubular network > microtubule Tubulin heterodimer formation > Augmin gamma-Tubulin Ring Complex recruiting complex > component AUG1 (1); Cytoskeleton organisation > microtubular network > microtubule Tubulin heterodimer formation > Augmin gamma-Tubulin Ring Complex recruiting complex > accessory component GIP1 (2); Cytoskeleton organisation > microtubular network > microtubule Tubulin heterodimer formation > Augmin gamma-Tubulin Ring Complex recruiting complex > component AUG2 (1); Cytoskeleton organisation > microtubular network > microtubule Tubulin heterodimer formation > Augmin gamma-Tubulin Ring Complex recruiting complex > component AUG3 (2); Cytoskeleton organisation > microtubular network > microtubule Tubulin heterodimer formation > Augmin gamma-Tubulin Ring Complex recruiting complex > component AUG4 (1); Cytoskeleton organisation > microtubular network > microtubule Tubulin heterodimer formation > Augmin gamma-Tubulin Ring Complex recruiting complex > component AUG5 (1); Cytoskeleton organisation > microtubular network > microtubule Tubulin heterodimer formation > Augmin gamma-Tubulin Ring Complex recruiting complex > component AUG6 (1); Cytoskeleton organisation > microtubular network > microtubule Tubulin heterodimer formation > Augmin gamma-Tubulin Ring Complex recruiting complex > component AUG7 (1); Cytoskeleton organisation > microtubular network > microtubule Tubulin heterodimer formation > Augmin gamma-Tubulin Ring Complex recruiting complex > component AUG8 (1); Cytoskeleton organisation > microtubular network > microtubule Tubulin heterodimer formation > Augmin gamma-Tubulin Ring Complex recruiting complex > accessory component EDE1 (1)

Cytoskeleton organisation > microtubular network > microtubule Tubulin heterodimer formation > Augmin gamma-Tubulin Ring Complex recruiting complex > component AUG1 (1):
Atru.chr1.1483

Cytoskeleton organisation > microtubular network > microtubule Tubulin heterodimer formation > Augmin gamma-Tubulin Ring Complex recruiting complex > accessory component GIP1 (2):
Atru.chr12.1164 Atru.chr12.1276

Cytoskeleton organisation > microtubular network > microtubule Tubulin heterodimer formation > Augmin gamma-Tubulin Ring Complex recruiting complex > component AUG2 (1):
- Atru.chr6.3251

Cytoskeleton organisation > microtubular network > microtubule Tubulin heterodimer formation > Augmin gamma-Tubulin Ring Complex recruiting complex > component AUG3 (2):
Atru.chr12.963 Atru.chr5.2285

Cytoskeleton organisation > microtubular network > microtubule Tubulin heterodimer formation > Augmin gamma-Tubulin Ring Complex recruiting complex > component AUG4 (1):
Atru.chr2.3417

Cytoskeleton organisation > microtubular network > microtubule Tubulin heterodimer formation > Augmin gamma-Tubulin Ring Complex recruiting complex > component AUG5 (1):
Atru.chr8.642

Cytoskeleton organisation > microtubular network > microtubule Tubulin heterodimer formation > Augmin gamma-Tubulin Ring Complex recruiting complex > component AUG6 (1):
Atru.chr6.2486

Cytoskeleton organisation > microtubular network > microtubule Tubulin heterodimer formation > Augmin gamma-Tubulin Ring Complex recruiting complex > component AUG7 (1):
- Atru.chr13.1412

Cytoskeleton organisation > microtubular network > microtubule Tubulin heterodimer formation > Augmin gamma-Tubulin Ring Complex recruiting complex > component AUG8 (1):
Atru.chr7.346

Cytoskeleton organisation > microtubular network > microtubule Tubulin heterodimer formation > Augmin gamma-Tubulin Ring Complex recruiting complex > accessory component EDE1 (1):
Atru.chr1.2252
